TRNA-queuosine biosynthesis in Bradyrhizobium diazoefficiens USDA 110

Class: tRNA modification. Proteins placed by automatic annotation (unreviewed entries).

Member: tRNA-guanosine(34) preQ1 transglycosylase (EC 2.4.2.29). Genes: tgt (Q89L65)
  7-aminomethyl-7-carbaguanine + guanosine(34) in tRNA = 7-aminomethyl-7-carbaguanosine(34) in tRNA + guanine [RHEA:24104]
Member: epoxyqueuosine reductase (EC 1.17.99.6). Genes: queG (bll0714, Q89WH3)
  epoxyqueuosine(34) in tRNA + AH2 = queuosine(34) in tRNA + A + H2O [RHEA:32159]
